Glutathione metabolism - Monoraphidium neglectum
KEGG pathway mng00480
Organism: Monoraphidium neglectum (Eukaryotes > Plants > Green algae > Chlorophyceae)
Derived from the reference map by orthology, which does not show that the pathway is active here.
Class: Metabolism > Metabolism of other amino acids

Glutathione biosynthesis, glutamate => glutathione (module M00118, complete in this genome):
Step 1: L-Glutamate => gamma-L-Glutamyl-L-cysteine. ATP + L-Glutamate + L-Cysteine <=> ADP + Orthophosphate + gamma-L-Glutamyl-L-cysteine (R00894, EC 6.3.2.2). Catalysed by glutamate---cysteine ligase: MNEG_13638.
Step 2: gamma-L-Glutamyl-L-cysteine => Glutathione. ATP + gamma-L-Glutamyl-L-cysteine + Glycine <=> ADP + Orthophosphate + Glutathione (R00497, EC 6.3.2.3). Catalysed by glutathione synthase: MNEG_13185.

Further reactions:
5-Oxoproline => L-Glutamate. ATP + 5-Oxoproline + 2 H2O <=> ADP + Orthophosphate + L-Glutamate (R00251, EC 3.5.2.9). Catalysed by 5-oxoprolinase (ATP-hydrolysing): MNEG_10350.
NADPH + Glutathione disulfide => NADP+ + Glutathione. 2 Glutathione + NADP+ <=> Glutathione disulfide + NADPH + H+ (R00115, EC 1.8.1.7). Catalysed by glutathione reductase (NADPH): MNEG_0027, MNEG_1022.
Glutathione => Cys-Gly + L-Glutamate. Glutathione + H2O <=> Cys-Gly + L-Glutamate (R00494, EC 3.4.19.13). Catalysed by gamma-glutamyltranspeptidase / glutathione hydrolase: MNEG_4526.
Cys-Gly => Glycine + L-Cysteine. Cys-Gly + H2O <=> L-Cysteine + Glycine (R00899, EC 3.4.11.1). Catalysed by leucyl aminopeptidase: MNEG_1490, MNEG_4524.
Glutathione <=> Glutathione disulfide. Dehydroascorbate + 2 Glutathione <=> Glutathione disulfide + Ascorbate (R01108, EC 1.8.5.1). Catalysed by glutathione dehydrogenase/transferase: MNEG_0969.
Glutathione + L-Amino acid => (5-L-Glutamyl)-L-amino acid + Cys-Gly. Glutathione + L-Amino acid <=> Cys-Gly + (5-L-Glutamyl)-L-amino acid (R01262, EC 2.3.2.2). Catalysed by gamma-glutamyltranspeptidase / glutathione hydrolase: MNEG_4526.
RX + Glutathione => R-S-Glutathione. RX + Glutathione <=> Halide + R-S-Glutathione (R03522, EC 2.5.1.18). Catalysed by glutathione S-transferase: MNEG_12052, MNEG_12836, MNEG_1376, MNEG_2790, MNEG_3239, MNEG_6530, MNEG_9737; prostaglandin-H2 D-isomerase / glutathione transferase: MNEG_8879, MNEG_8880; glutathione dehydrogenase/transferase: MNEG_0969; glutathione S-transferase P: MNEG_5012, MNEG_9750.
R-S-Glutathione => R-S-Cysteinylglycine + L-Glutamate. R-S-Glutathione + H2O <=> R-S-Cysteinylglycine + L-Glutamate (R03916, EC 2.3.2.2). Catalysed by gamma-glutamyltranspeptidase / glutathione hydrolase: MNEG_4526.
R-S-Cysteinylglycine => S-Substituted L-cysteine + Glycine. R-S-Cysteinylglycine + H2O <=> S-Substituted L-cysteine + Glycine (R04951, EC 3.4.11.1). Catalysed by leucyl aminopeptidase: MNEG_1490, MNEG_4524.
Glutathione => Glutathione disulfide. 2 Glutathione + ROOH <=> Glutathione disulfide + H2O + ROH (R12578, EC 1.11.1.27). Catalysed by peroxiredoxin 6: MNEG_3882.
Tryparedoxin => Tryparedoxin disulfide. 2'-Deoxyribonucleoside diphosphate + Tryparedoxin disulfide + H2O <=> Ribonucleoside diphosphate + Tryparedoxin (R08363, EC 1.17.4.1). Catalysed by ribonucleoside-diphosphate reductase subunit M1: MNEG_13580; ribonucleoside-diphosphate reductase subunit M2: MNEG_10933, MNEG_10972, MNEG_1584, MNEG_1585.
Trypanothione => Trypanothione disulfide. 2'-Deoxyribonucleoside diphosphate + Trypanothione disulfide + H2O <=> Ribonucleoside diphosphate + Trypanothione (R08364, EC 1.17.4.1). Catalysed by ribonucleoside-diphosphate reductase subunit M1: MNEG_13580; ribonucleoside-diphosphate reductase subunit M2: MNEG_10933, MNEG_10972, MNEG_1584, MNEG_1585.
NADP+ => NADPH. Isocitrate + NADP+ <=> 2-Oxoglutarate + CO2 + NADPH + H+ (R00267, EC 1.1.1.42). Catalysed by isocitrate dehydrogenase: MNEG_1234.
NADP+ => NADPH. beta-D-Glucose 6-phosphate + NADP+ <=> D-Glucono-1,5-lactone 6-phosphate + NADPH + H+ (R02736, EC 1.1.1.363, 1.1.1.49). Catalysed by glucose-6-phosphate 1-dehydrogenase: MNEG_11076, MNEG_1337, MNEG_5577.
Ascorbate => Dehydroascorbate. Ascorbate + Hydrogen peroxide <=> Dehydroascorbate + 2 H2O (R00644, EC 1.11.1.11). Catalysed by L-ascorbate peroxidase: MNEG_1131, MNEG_3533.
L-Ornithine => Putrescine. L-Ornithine <=> Putrescine + CO2 (R00670, EC 4.1.1.17). Catalysed by ornithine decarboxylase: MNEG_10712, MNEG_11115, MNEG_12467, MNEG_13459, MNEG_8829.
Putrescine => Spermidine. S-Adenosylmethioninamine + Putrescine <=> 5'-Methylthioadenosine + Spermidine (R01920, EC 2.5.1.16). Catalysed by spermidine synthase: MNEG_11608.
Cadaverine => Aminopropylcadaverine. S-Adenosylmethioninamine + Cadaverine <=> 5'-Methylthioadenosine + Aminopropylcadaverine (R08359, EC 2.5.1.16). Catalysed by spermidine synthase: MNEG_11608.

Modules complete in this genome:
Glutathione biosynthesis, glutamate => glutathione (M00118)
